Cellular respiration > oxidative phosphorylation > cytochrome c oxidase complex > accessory assembly components > component COX16
Citrus clementina, MapMan bin assignment (PLAZA 5.0)

Identifier: 2.4.5.2.4
Parent bin: Cellular respiration > oxidative phosphorylation > cytochrome c oxidase complex > accessory assembly components

Genes assigned to this bin (1):
- LOC18044784 (uncharacterized LOC18044784)
